Organism: Homo sapiens
Evidence: text mining, prediction, high-throughput screens or automatic expansion of pathway diagrams; not curated as such by hand

Text-mined or predicted regulation:
1. Transcription factors without a cited paper, each regulates transcription of [this gene product]: CTCF [PAZAR, DoRothEA confidence D]

Intercellular roles and location: cell surface, plasma membrane, receptor, transmembrane

Target: OR13A1
Identifier: Q8NGR1
Protein name: Olfactory receptor 13A1